MapMan bin: Cellular respiration > oxidative phosphorylation > alternative NAD(P)H dehydrogenase activities
Species: Brassica oleracea
Database: MapMan bin assignment (PLAZA 5.0)
Identifier: 2.4.2
Parent bin: Cellular respiration > oxidative phosphorylation
Child terms with annotated genes: Cellular respiration > oxidative phosphorylation > alternative NAD(P)H dehydrogenase activities > type-II NAD(P)H dehydrogenase activities (8); Cellular respiration > oxidative phosphorylation > alternative NAD(P)H dehydrogenase activities > alternative oxidase (AOx) (5); Cellular respiration > oxidative phosphorylation > alternative NAD(P)H dehydrogenase activities > mitochondrial uncoupling protein (PUMP) (5)

Cellular respiration > oxidative phosphorylation > alternative NAD(P)H dehydrogenase activities > type-II NAD(P)H dehydrogenase activities (8):
BolC2t06779H, BolC3t13424H, BolC3t14344H, BolC5t29298H, BolC7t46081H, BolC8t47095H, BolC9t56112H, BolC9t59572H

Cellular respiration > oxidative phosphorylation > alternative NAD(P)H dehydrogenase activities > alternative oxidase (AOx) (5):
BolC1t04149H, BolC3t17517H, BolC5t32621H, BolC5t32845H, BolC9t53880H

Cellular respiration > oxidative phosphorylation > alternative NAD(P)H dehydrogenase activities > mitochondrial uncoupling protein (PUMP) (5):
- BolC2t07411H
- BolC4t25416H
- BolC6t37378H
- BolC8t50537H
- BolC9t57979H
